Lipid metabolism > glycerolipid biosynthesis > phosphatidate > endoplasmic reticulum phosphatidate biosynthesis > lysophosphatidate acyltransferase (LPAT)
Helianthus annuus, MapMan bin assignment (PLAZA 5.0)

Identifier: 5.2.1.2.4
Parent bin: Lipid metabolism > glycerolipid biosynthesis > phosphatidate > endoplasmic reticulum phosphatidate biosynthesis

Genes assigned to this bin (8):
- HanXRQChr00c0117g0571721
- HanXRQChr01g0008361
- HanXRQChr07g0195511
- HanXRQChr09g0268421
- HanXRQChr10g0290371
- HanXRQChr10g0307111
- HanXRQChr13g0390611
- HanXRQChr13g0390661
